Organism: Eucalyptus grandis
Source: MapMan bin assignment (PLAZA 5.0)

Genes assigned to this bin (1):
- LOC104444253 (cystathionine beta-lyase, chloroplastic)

MapMan bin: Amino acid metabolism > biosynthesis > aspartate family > aspartate-derived amino acids > methionine > transsulfuration pathway > cystathionine beta-lyase
Identifier: 4.1.2.2.6.1.2
Parent bin: Amino acid metabolism > biosynthesis > aspartate family > aspartate-derived amino acids > methionine > transsulfuration pathway
